One subsystem of AGORA2 Mesorhizobium loti NZP2037, a genome-scale metabolic model of Mesorhizobium loti NZP2037, version 2.01: 12 reactions and 12 genes.
Reactions are grouped by the subsystem they have in other AGORA2 strains.

1. 3,4-Dihydroxy-2-butanone-4-phosphate synthase, EC 4.1.99.12
   D-ribulose 5-phosphate(2-) → 3,4-dihydroxy-2-butanone 4-phosphate + Formate + H+  (cytoplasm)
   Genes: 935546.3."554_6.peg or 935546.3.7287_6".peg
   MetaNetX MNXR26412

2. riboflavin synthase, EC 2.5.1.9
   4-(1-D-Ribitylamino)-5-aminouracil + 3,4-dihydroxy-2-butanone 4-phosphate → 6,7-Dimethyl-8-(1-D-ribityl)lumazine + 2 H2O + phosphate  (cytoplasm)
   Genes: 935546.3."1225_8.peg or 935546.3.409_8".peg
   MetaNetX MNXR82301

3. riboflavin synthase, EC 2.5.1.9
   2 6,7-Dimethyl-8-(1-D-ribityl)lumazine → 4-(1-D-Ribitylamino)-5-aminouracil + Riboflavin  (cytoplasm)
   Genes: 935546.3.1224_10.peg
   MetaNetX MNXR84099

4. Riboflavin Kinase, EC 2.7.1.26
   ATP + Riboflavin → ADP + FMN + H+  (cytoplasm)
   Genes: 935546.3.1073_17_19.peg
   KEGG R00549; MetaNetX MNXR103429

5. FMN Adenylyltransferase, EC 2.7.7.2
   ATP + FMN + H+ → FAD + Diphosphate  (cytoplasm)
   Genes: 935546.3.1073_17_19.peg
   Rhea 17240; KEGG R00161; MetaNetX MNXR95501

6. FMN reductase, EC 1.5.1.29
   FMN + H+ + NADH → Reduced FMN + NAD+  (cytoplasm)
   Genes: A9174_RS01405
   MetaNetX MNXR69003

7. diaminohydroxyphosphoribosylaminopryrimidine deaminase (25drapp), EC 3.5.4.26
   2,5-Diamino-6-(ribosylamino)-4-(3H)-pyrimidinone 5-phosphate + H2O + H+ → 5-Amino-6-(5-phosphoribosylamino)uracil + Ammonium  (cytoplasm)
   Genes: 935546.3.1223_2_5.peg

8. 5-amino-6-(5-phosphoribosylamino)uracil reductase, EC 1.1.1.193
   5-Amino-6-(5-phosphoribosylamino)uracil + H+ + NADPH → 5-Amino-6-(5-phosphoribitylamino)uracil + NADP+  (cytoplasm)
   Genes: 935546.3.1223_2_5.peg
   MetaNetX MNXR745

9. GTP cyclohydrolase II, EC 3.5.4.25
   GTP + 3 H2O → 2,5-Diamino-6-hydroxy-4-(5-phosphoribosylamino)-pyrimidine + Formate + 2 H+ + Diphosphate  (cytoplasm)
   Genes: 935546.3."554_6.peg or 935546.3.7287_6".peg
   MetaNetX MNXR2835

10. diaminohydroxyphosphoribosylaminopyrimidine deaminase, EC 3.5.4.26
   2,5-Diamino-6-hydroxy-4-(5-phosphoribosylamino)-pyrimidine + H2O + H+ → 5-Amino-6-(5-phosphoribosylamino)uracil + Ammonium  (cytoplasm)
   Genes: (A9174_RS35965 or A9174_RS25385) and (A9174_RS25385 or A9174_RS35965)
   MetaNetX MNXR82287

11. GTP diphosphokinase, EC 2.7.6.5
   ATP + GTP → AMP + Guanosine 3-diphosphate 5-triphosphate + H+  (cytoplasm)
   Genes: A9174_RS27400
   MetaNetX MNXR69192

12. 5-Nucleotidase (dTMP), EC 3.1.3.35, 3.1.3.5, 3.1.3.89
   H2O + NMN → phosphate + N-Ribosylnicotinamide  (cytoplasm)
   Genes: A9174_RS09780
   MetaNetX MNXR15016

Genes: 935546.3.1223_2_5.peg, 935546.3."554_6.peg, 935546.3.7287_6".peg, A9174_RS35965, A9174_RS25385, 935546.3.1073_17_19.peg, A9174_RS01405, A9174_RS27400, A9174_RS09780, 935546.3."1225_8.peg, 935546.3.409_8".peg, 935546.3.1224_10.peg

Subsystem: Vitamin B2 metabolism